Chromatin organisation > post-translational histone modification > PRC1 bifunctional histone ubiquitination and methylation reader complex > associated factors
Elaeis guineensis, MapMan bin assignment (PLAZA 5.0)

Identifier: 12.3.6.2
Parent bin: Chromatin organisation > post-translational histone modification > PRC1 bifunctional histone ubiquitination and methylation reader complex
Child terms with annotated genes: Chromatin organisation > post-translational histone modification > PRC1 bifunctional histone ubiquitination and methylation reader complex > associated factors > methylation reader (SHL/EBS) (5); Chromatin organisation > post-translational histone modification > PRC1 bifunctional histone ubiquitination and methylation reader complex > associated factors > methylation reader (Alfin) (10); Chromatin organisation > post-translational histone modification > PRC1 bifunctional histone ubiquitination and methylation reader complex > associated factors > regulatory protein (VAL) (5)

Chromatin organisation > post-translational histone modification > PRC1 bifunctional histone ubiquitination and methylation reader complex > associated factors > methylation reader (SHL/EBS) (5):
- p5.00_sc00037_p0006
- p5.00_sc00487_p0006
- p5.00_sc00027_p0031
- p5.00_sc00005_p0074
- p5.00_sc00080_p0034

Chromatin organisation > post-translational histone modification > PRC1 bifunctional histone ubiquitination and methylation reader complex > associated factors > methylation reader (Alfin) (10):
- p5.00_sc00003_p0183
- p5.00_sc00006_p0195
- p5.00_sc00033_p0030
- p5.00_sc00034_p0085
- p5.00_sc00060_p0025
- p5.00_sc00100_p0001
- p5.00_sc00133_p0042
- p5.00_sc00456_p0006
- p5.00_sc00456_p0007
- p5.00_sc00669_p0001

Chromatin organisation > post-translational histone modification > PRC1 bifunctional histone ubiquitination and methylation reader complex > associated factors > regulatory protein (VAL) (5):
- p5.00_sc00015_p0044
- p5.00_sc00259_p0011
- p5.00_sc00154_p0040
- p5.00_sc00007_p0100
- p5.00_sc00033_p0122
